L-valine biosynthesis in Nakaseomyces glabratus CBS 138

Class: Amino-acid biosynthesis. Proteins placed by automatic annotation (unreviewed entries).

Sub-pathway: L-valine from pyruvate
Step 1 of 4: acetolactate synthase (EC 2.2.1.6). Genes: CAGL0K03465g (Q6FN19)
  2 pyruvate + H(+) = (2S)-2-acetolactate + CO2 [RHEA:25249]
Step 2 of 4: ketol-acid reductoisomerase (NADP(+)) (EC 1.1.1.86); ketol-acid reductoisomerase [NAD(P)(+)] (EC 1.1.1.383). Genes: ILV5 (CAGL0B03047g, Q6FXG6)
  (2R)-2,3-dihydroxy-3-methylbutanoate + NADP(+) = (2S)-2-acetolactate + NADPH + H(+) [RHEA:22068]
  (2R,3R)-2,3-dihydroxy-3-methylpentanoate + NADP(+) = (S)-2-ethyl-2-hydroxy-3-oxobutanoate + NADPH + H(+) [RHEA:13493]
Step 3 of 4: dihydroxy-acid dehydratase (EC 4.2.1.9). Genes: CAGL0B03993g (Q6FXQ1)
  (2R,3R)-2,3-dihydroxy-3-methylpentanoate = (S)-3-methyl-2-oxopentanoate + H2O [RHEA:27694]
  (2R)-2,3-dihydroxy-3-methylbutanoate = 3-methyl-2-oxobutanoate + H2O [RHEA:24809]

Not placed at a step:
Other members. Genes: CAGL0H03905g (Q6FS30)
